MapMan bin: Photosynthesis > photophosphorylation > cytochrome b6/f complex > assembly > CCS cytochrome f/c6 maturation system (system II)
Species: Cucumis sativus
Database: MapMan bin assignment (MapMan store resource 536)
Identifier: 1.1.2.9.2
Parent bin: Photosynthesis > photophosphorylation > cytochrome b6/f complex > assembly
Child terms with annotated genes: Photosynthesis > photophosphorylation > cytochrome b6/f complex > assembly > CCS cytochrome f/c6 maturation system (system II) > assembly factor (CcsA) (1); Photosynthesis > photophosphorylation > cytochrome b6/f complex > assembly > CCS cytochrome f/c6 maturation system (system II) > assembly factor (Ccs1/CcsB) (1); Photosynthesis > photophosphorylation > cytochrome b6/f complex > assembly > CCS cytochrome f/c6 maturation system (system II) > assembly factor (Ccs5/CcdA) (1)

Photosynthesis > photophosphorylation > cytochrome b6/f complex > assembly > CCS cytochrome f/c6 maturation system (system II) > assembly factor (CcsA) (1):
- yp_247649.1

Photosynthesis > photophosphorylation > cytochrome b6/f complex > assembly > CCS cytochrome f/c6 maturation system (system II) > assembly factor (Ccs1/CcsB) (1):
- csav3_7g010230

Photosynthesis > photophosphorylation > cytochrome b6/f complex > assembly > CCS cytochrome f/c6 maturation system (system II) > assembly factor (Ccs5/CcdA) (1):
csav3_3g005970
